Organism: Bythopirellula goksoeyrii. Proteins placed by automatic annotation (unreviewed entries).

Member: gamma-glutamyltransferase (EC 2.3.2.2); glutathione gamma-glutamate hydrolase (EC 3.4.19.13). Genes: ggt_2 (Pr1d_37910, A0A5B9QBQ0)
  an N-terminal (5-L-glutamyl)-[peptide] + an alpha-amino acid = 5-L-glutamyl amino acid + an N-terminal L-alpha-aminoacyl-[peptide] [RHEA:23904]
  an S-substituted glutathione + H2O = an S-substituted L-cysteinylglycine + L-glutamate [RHEA:59468]
  glutathione + H2O = L-cysteinylglycine + L-glutamate [RHEA:28807]

Pathway: glutathione metabolism (sulfur metabolism) in Bythopirellula goksoeyrii.
